Organism: Rossellomorea aquimaris. Proteins placed by automatic annotation (unreviewed entries).

Sub-pathway: L-kynurenine from L-tryptophan
Step 1 of 2: tryptophan 2,3-dioxygenase (EC 1.13.11.11). Genes: kynA (BHE18_07495, A0A1J6X3E1)
  L-tryptophan + O2 = N-formyl-L-kynurenine [RHEA:24536]
Step 2 of 2: arylformamidase (EC 3.5.1.9). Genes: kynB (BHE18_11480, A0A1J6WQZ2)
  N-formyl-L-kynurenine + H2O = L-kynurenine + formate + H(+) [RHEA:13009]

Pathway: L-tryptophan degradation via kynurenine pathway (amino-acid degradation) in Rossellomorea aquimaris.
